L-leucine biosynthesis in Janthinobacterium tructae

Class: Amino-acid biosynthesis. Proteins placed by automatic annotation (unreviewed entries).

Sub-pathway: L-leucine from 3-methyl-2-oxobutanoate
Step 1 of 4: 2-isopropylmalate synthase (EC 2.3.3.13). Genes: leuA (FJQ89_01005, A0A4Y6R984), leuA (FJQ89_10605, A0A4Y6RD34)
  3-methyl-2-oxobutanoate + acetyl-CoA + H2O = (2S)-2-isopropylmalate + CoA + H(+) [RHEA:21524]
Step 2 of 4: 3-isopropylmalate dehydratase (EC 4.2.1.33). Genes: leuD (FJQ89_11750, A0A4Y6RDI1), leuC (FJQ89_11760, A0A4Y6RDQ1)
  (2R,3S)-3-isopropylmalate = (2S)-2-isopropylmalate [RHEA:32287]
Step 3 of 4: 3-isopropylmalate dehydrogenase (EC 1.1.1.85). Genes: leuB (FJQ89_11745, A0A4Y6RF43)
  (2R,3S)-3-isopropylmalate + NAD(+) = 4-methyl-2-oxopentanoate + CO2 + NADH [RHEA:32271]
Step 4 of 4: branched-chain-amino-acid transaminase (EC 2.6.1.42). Genes: FJQ89_01180 (A0A4Y6R9A9)
  L-isoleucine + 2-oxoglutarate = (S)-3-methyl-2-oxopentanoate + L-glutamate [RHEA:24801]
  L-leucine + 2-oxoglutarate = 4-methyl-2-oxopentanoate + L-glutamate [RHEA:18321]
  L-valine + 2-oxoglutarate = 3-methyl-2-oxobutanoate + L-glutamate [RHEA:24813]
